Pathway: Fatty acid degradation - Cytobacillus firmus
KEGG pathway cfir00071
Organism: Cytobacillus firmus (Prokaryotes > Bacteria > Bacilli > Cytobacillus)
Derived from the reference map by orthology, which does not show that the pathway is active here.
Class: Metabolism > Lipid metabolism

[beta-Oxidation (module M00087, complete in this genome)]
1. Palmitoyl-CoA => trans-Hexadec-2-enoyl-CoA. Palmitoyl-CoA + FAD <=> trans-Hexadec-2-enoyl-CoA + FADH2 (R01279, EC 1.3.8.7). Catalysed by acyl-CoA dehydrogenase: NAF01_12805, NAF01_15950.
2. trans-Hexadec-2-enoyl-CoA <=> (S)-3-Hydroxyhexadecanoyl-CoA. (S)-3-Hydroxyhexadecanoyl-CoA <=> trans-Hexadec-2-enoyl-CoA + H2O (R04738, EC 4.2.1.17). Catalysed by enoyl-CoA hydratase: NAF01_10745; enoyl-CoA hydratase: NAF01_19735.
3. (S)-3-Hydroxyhexadecanoyl-CoA <=> 3-Oxopalmitoyl-CoA. (S)-3-Hydroxyhexadecanoyl-CoA + NAD+ <=> 3-Oxopalmitoyl-CoA + NADH + H+ (R04737, EC 1.1.1.35). Catalysed by 3-hydroxyacyl-CoA dehydrogenase: NAF01_21625.
4. 3-Oxopalmitoyl-CoA <=> Tetradecanoyl-CoA + Acetyl-CoA. Tetradecanoyl-CoA + Acetyl-CoA <=> CoA + 3-Oxopalmitoyl-CoA (R03991, EC 2.3.1.16). Catalysed by acetyl-CoA acyltransferase: NAF01_15945, NAF01_21620.
5. Tetradecanoyl-CoA => trans-Tetradec-2-enoyl-CoA. Tetradecanoyl-CoA + FAD <=> trans-Tetradec-2-enoyl-CoA + FADH2 (R03990, EC 1.3.8.7). Catalysed by acyl-CoA dehydrogenase: NAF01_12805, NAF01_15950.
6. trans-Tetradec-2-enoyl-CoA <=> (S)-3-Hydroxytetradecanoyl-CoA. (S)-3-Hydroxytetradecanoyl-CoA <=> trans-Tetradec-2-enoyl-CoA + H2O (R04740, EC 4.2.1.17). Catalysed by enoyl-CoA hydratase: NAF01_10745; enoyl-CoA hydratase: NAF01_19735.
7. (S)-3-Hydroxytetradecanoyl-CoA <=> 3-Oxotetradecanoyl-CoA. (S)-3-Hydroxytetradecanoyl-CoA + NAD+ <=> 3-Oxotetradecanoyl-CoA + NADH (R04739, EC 1.1.1.35). Catalysed by 3-hydroxyacyl-CoA dehydrogenase: NAF01_21625.
8. 3-Oxotetradecanoyl-CoA <=> Lauroyl-CoA + Acetyl-CoA. Lauroyl-CoA + Acetyl-CoA <=> CoA + 3-Oxotetradecanoyl-CoA (R03858, EC 2.3.1.16). Catalysed by acetyl-CoA acyltransferase: NAF01_15945, NAF01_21620.
9. Lauroyl-CoA => 2-trans-Dodecenoyl-CoA. Lauroyl-CoA + FAD <=> 2-trans-Dodecenoyl-CoA + FADH2 (R03857, EC 1.3.8.7). Catalysed by acyl-CoA dehydrogenase: NAF01_12805, NAF01_15950.
10. 2-trans-Dodecenoyl-CoA <=> (S)-3-Hydroxydodecanoyl-CoA. (S)-3-Hydroxydodecanoyl-CoA <=> 2-trans-Dodecenoyl-CoA + H2O (R04170, EC 4.2.1.17). Catalysed by enoyl-CoA hydratase: NAF01_10745; enoyl-CoA hydratase: NAF01_19735.
11. (S)-3-Hydroxydodecanoyl-CoA <=> 3-Oxododecanoyl-CoA. (S)-3-Hydroxydodecanoyl-CoA + NAD+ <=> 3-Oxododecanoyl-CoA + NADH + H+ (R04741, EC 1.1.1.35). Catalysed by 3-hydroxyacyl-CoA dehydrogenase: NAF01_21625.
12. 3-Oxododecanoyl-CoA <=> Decanoyl-CoA + Acetyl-CoA. Decanoyl-CoA + Acetyl-CoA <=> CoA + 3-Oxododecanoyl-CoA (R04742, EC 2.3.1.16). Catalysed by acetyl-CoA acyltransferase: NAF01_15945, NAF01_21620.
13. Decanoyl-CoA => trans-Dec-2-enoyl-CoA. Decanoyl-CoA + FAD <=> trans-Dec-2-enoyl-CoA + FADH2 (R04754, EC 1.3.8.7). Catalysed by acyl-CoA dehydrogenase: NAF01_12805, NAF01_15950.
14. trans-Dec-2-enoyl-CoA <=> (S)-Hydroxydecanoyl-CoA. (S)-Hydroxydecanoyl-CoA <=> trans-Dec-2-enoyl-CoA + H2O (R04744, EC 4.2.1.17). Catalysed by enoyl-CoA hydratase: NAF01_10745; enoyl-CoA hydratase: NAF01_19735.
15. (S)-Hydroxydecanoyl-CoA <=> 3-Oxodecanoyl-CoA. (S)-Hydroxydecanoyl-CoA + NAD+ <=> 3-Oxodecanoyl-CoA + NADH + H+ (R04743, EC 1.1.1.35). Catalysed by 3-hydroxyacyl-CoA dehydrogenase: NAF01_21625.
16. 3-Oxodecanoyl-CoA <=> Octanoyl-CoA + Acetyl-CoA. Octanoyl-CoA + Acetyl-CoA <=> CoA + 3-Oxodecanoyl-CoA (R03778, EC 2.3.1.16). Catalysed by acetyl-CoA acyltransferase: NAF01_15945, NAF01_21620.
17. Octanoyl-CoA => trans-Oct-2-enoyl-CoA. Octanoyl-CoA + FAD <=> trans-Oct-2-enoyl-CoA + FADH2 (R03777, EC 1.3.8.7). Catalysed by acyl-CoA dehydrogenase: NAF01_12805, NAF01_15950.
18. trans-Oct-2-enoyl-CoA <=> (S)-3-Hydroxyoctanoyl-CoA. (S)-3-Hydroxyoctanoyl-CoA <=> trans-Oct-2-enoyl-CoA + H2O (R04746, EC 4.2.1.17). Catalysed by enoyl-CoA hydratase: NAF01_10745; enoyl-CoA hydratase: NAF01_19735.
19. (S)-3-Hydroxyoctanoyl-CoA <=> 3-Oxooctanoyl-CoA. (S)-3-Hydroxyoctanoyl-CoA + NAD+ <=> 3-Oxooctanoyl-CoA + NADH + H+ (R04745, EC 1.1.1.35). Catalysed by 3-hydroxyacyl-CoA dehydrogenase: NAF01_21625.
20. 3-Oxooctanoyl-CoA <=> Hexanoyl-CoA + Acetyl-CoA. Hexanoyl-CoA + Acetyl-CoA <=> CoA + 3-Oxooctanoyl-CoA (R04747, EC 2.3.1.16). Catalysed by acetyl-CoA acyltransferase: NAF01_15945, NAF01_21620.
21. Hexanoyl-CoA => trans-Hex-2-enoyl-CoA. Hexanoyl-CoA + FAD <=> trans-Hex-2-enoyl-CoA + FADH2 (R04751, EC 1.3.8.1, 1.3.8.7). Catalysed by butyryl-CoA dehydrogenase: NAF01_24010; acyl-CoA dehydrogenase: NAF01_12805, NAF01_15950.
22. trans-Hex-2-enoyl-CoA <=> (S)-Hydroxyhexanoyl-CoA. (S)-Hydroxyhexanoyl-CoA <=> trans-Hex-2-enoyl-CoA + H2O (R04749, EC 4.2.1.17). Catalysed by enoyl-CoA hydratase: NAF01_10745.
23. (S)-Hydroxyhexanoyl-CoA <=> 3-Oxohexanoyl-CoA. (S)-Hydroxyhexanoyl-CoA + NAD+ <=> 3-Oxohexanoyl-CoA + NADH + H+ (R04748, EC 1.1.1.35). Catalysed by 3-hydroxyacyl-CoA dehydrogenase: NAF01_21625.
24. 3-Oxohexanoyl-CoA <=> Butanoyl-CoA + Acetyl-CoA. Acetyl-CoA + Butanoyl-CoA <=> CoA + 3-Oxohexanoyl-CoA (R01177, EC 2.3.1.16, 2.3.1.9). Catalysed by acetyl-CoA C-acetyltransferase: NAF01_06870, NAF01_13240, NAF01_23080, NAF01_24030, NAF01_18015; acetyl-CoA acyltransferase: NAF01_15945, NAF01_21620.
25. Butanoyl-CoA => Crotonoyl-CoA. Butanoyl-CoA + FAD <=> FADH2 + Crotonoyl-CoA (R01175, EC 1.3.8.1, 1.3.8.7). Catalysed by butyryl-CoA dehydrogenase: NAF01_24010; acyl-CoA dehydrogenase: NAF01_12805, NAF01_15950.
26. Crotonoyl-CoA <=> (S)-3-Hydroxybutanoyl-CoA. (S)-3-Hydroxybutanoyl-CoA <=> Crotonoyl-CoA + H2O (R03026, EC 4.2.1.17). Catalysed by enoyl-CoA hydratase: NAF01_10745; enoyl-CoA hydratase: NAF01_19735.
27. (S)-3-Hydroxybutanoyl-CoA <=> Acetoacetyl-CoA. (S)-3-Hydroxybutanoyl-CoA + NAD+ <=> Acetoacetyl-CoA + NADH + H+ (R01975, EC 1.1.1.35). Catalysed by 3-hydroxyacyl-CoA dehydrogenase: NAF01_21625.
28. Acetoacetyl-CoA <=> Acetyl-CoA. 2 Acetyl-CoA <=> CoA + Acetoacetyl-CoA (R00238, EC 2.3.1.16, 2.3.1.9). Catalysed by acetyl-CoA C-acetyltransferase: NAF01_06870, NAF01_13240, NAF01_23080, NAF01_24030, NAF01_18015; acetyl-CoA acyltransferase: NAF01_15945, NAF01_21620.

[Further reactions]
  Hexadecanoic acid <=> Palmitoyl-CoA. ATP + Hexadecanoic acid + CoA <=> AMP + Palmitoyl-CoA + Diphosphate (R01280, EC 6.2.1.3). Catalysed by long-chain-fatty-acid---CoA ligase: NAF01_06780, NAF01_12795, NAF01_15905, NAF01_19745.
  Primary alcohol <=> Aldehyde. Primary alcohol + NAD+ <=> Aldehyde + NADH + H+ (R00623, EC 1.1.1.1). Catalysed by S-(hydroxymethyl)glutathione dehydrogenase / alcohol dehydrogenase: NAF01_04855, NAF01_11345, NAF01_14180.
  Aldehyde <=> Fatty acid. Aldehyde + NAD+ + H2O <=> Fatty acid + NADH + H+ (R00631, EC 1.2.1.3). Catalysed by aldehyde dehydrogenase (NAD+): NAF01_11550, NAF01_12425, NAF01_21970.

[Compounds on the reference map, across all species]
CoA; Acetyl-CoA; Aldehyde; Butanoyl-CoA; Palmitoyl-CoA; Fatty acid; Primary alcohol; Acyl-carrier protein; Hexadecanoic acid; Acetoacetyl-CoA; Reduced rubredoxin; Oxidized rubredoxin; Glutarate; Hexadecanal; Glutaryl-CoA; Long-chain fatty acid; 1-Hexadecanol; Crotonoyl-CoA; (S)-3-Hydroxybutanoyl-CoA; Alkane; Lauroyl-CoA; Octanoyl-CoA; Tetradecanoyl-CoA; L-Palmitoylcarnitine; 2-trans-Dodecenoyl-CoA; omega-Hydroxy fatty acid; (R)-3-Hydroxybutanoyl-CoA; alpha-Hydroxy fatty acid; (S)-3-Hydroxyhexadecanoyl-CoA; 3-Oxopalmitoyl-CoA; (S)-3-Hydroxytetradecanoyl-CoA; 3-Oxotetradecanoyl-CoA; (S)-3-Hydroxydodecanoyl-CoA; 3-Oxododecanoyl-CoA; (S)-Hydroxydecanoyl-CoA; 3-Oxodecanoyl-CoA; (S)-3-Hydroxyoctanoyl-CoA; 3-Oxooctanoyl-CoA; (S)-Hydroxyhexanoyl-CoA; 3-Oxohexanoyl-CoA; Hexanoyl-CoA; trans-Hex-2-enoyl-CoA; trans-Hexadec-2-enoyl-CoA; trans-Tetradec-2-enoyl-CoA; Decanoyl-CoA; trans-Dec-2-enoyl-CoA; trans-Oct-2-enoyl-CoA; trans,cis-Lauro-2,6-dienoyl-CoA; cis,cis-3,6-Dodecadienoyl-CoA; Long-chain acyl-[acyl-carrier protein]

[Modules complete in this genome]
  beta-Oxidation, acyl-CoA synthesis (M00086)
  beta-Oxidation (M00087)

[Related pathways]
  Citrate cycle (TCA cycle); Fatty acid biosynthesis; Glycerolipid metabolism; Glyoxylate and dicarboxylate metabolism; Butanoate metabolism
